Exopolysaccharide biosynthesis - Caldinitratiruptor microaerophilus
KEGG pathway cmic00543
Organism: Caldinitratiruptor microaerophilus (Prokaryotes > Bacteria > Clostridia > Caldinitratiruptor)
Derived from the reference map by orthology, which does not show that the pathway is active here.
Class: Metabolism > Glycan biosynthesis and metabolism

Extracellular polysaccharides or exopolysaccharides (EPS) are diverse macromolecules synthesized by microorganisms and secreted into the surrounding environment. Major parts of biofilms for bacterial communities are formed by exopolysaccharides, such as colonic acid, alginate, Psl polysaccharide, poly-N-acetyl-glucosamine and vibrio polysaccharide. Other examples of EPSs include amylovoran and stewartan in plant-pathogenic bacteria, as well as industrially used xanthan.

## Genes
- caldi_28630: undecaprenyl-phosphate alpha-N-acetylglucosaminyl 1-phosphate transferase [K02851; EC 2.7.8.33, 2.7.8.35]
- caldi_32190: serine acetyltransferase [K00640; EC 2.3.1.30]
